Tetrahydrofolylpolyglutamate biosynthesis in Cinara cedri

Class: Cofactor biosynthesis. Proteins placed by automatic annotation (unreviewed entries).

Member: tetrahydrofolate synthase (EC 6.3.2.17). Genes: CINCED_3A007323 (A0A5E4NIH2)
  (6S)-5,6,7,8-tetrahydrofolyl-(gamma-L-Glu)(n) + L-glutamate + ATP = (6S)-5,6,7,8-tetrahydrofolyl-(gamma-L-Glu)(n+1) + ADP + phosphate + H(+) [RHEA:10580]
